A KEGG organism pathway
Organism: Marinilactibacillus sp. 15R (Prokaryotes > Bacteria > Bacilli > Marinilactibacillus)
Derived from the reference map by orthology, which does not show that the pathway is active here.

Reactions:
- L-Methionine => S-Adenosyl-L-methionine. Orthophosphate + Diphosphate + S-Adenosyl-L-methionine <=> ATP + L-Methionine + H2O (R00177, EC 2.5.1.6). Catalysed by S-adenosylmethionine synthetase: BKP56_06895.
- cis-beta-D-Glucosyl-2-hydroxycinnamate => cis-2-Hydroxycinnamate. cis-beta-D-Glucosyl-2-hydroxycinnamate + H2O <=> cis-2-Hydroxycinnamate + D-Glucose (R04998, EC 3.2.1.21). Catalysed by beta-glucosidase: BKP56_11810.

The pathway described above: Biosynthesis of various plant secondary metabolites - Marinilactibacillus sp. 15R
KEGG pathway marr00999
Class: Metabolism > Biosynthesis of other secondary metabolites
